Protoporphyrin-IX biosynthesis in Chitinophaga eiseniae

Class: Porphyrin-containing compound metabolism. Proteins placed by automatic annotation (unreviewed entries).

Sub-pathway: 5-aminolevulinate from L-glutamyl-tRNA(Glu)
Step 1 of 2: glutamyl-tRNA reductase (EC 1.2.1.70). Genes: hemA (SAMN04488128_101679, A0A1T4LK60), hemA (HGH91_23725, A0A847SUS0)
  (S)-4-amino-5-oxopentanoate + tRNA(Glu) + NADP(+) = L-glutamyl-tRNA(Glu) + NADPH + H(+) [RHEA:12344]
Step 2 of 2: glutamate-1-semialdehyde 2,1-aminomutase (EC 5.4.3.8). Genes: hemL (SAMN04488128_101672, A0A1T4LJ82), hemL (HGH91_23755, A0A847SWU1)
  (S)-4-amino-5-oxopentanoate = 5-aminolevulinate [RHEA:14265]

Sub-pathway: coproporphyrinogen-III from 5-aminolevulinate
Step 1 of 4: porphobilinogen synthase (EC 4.2.1.24). Genes: SAMN04488128_101673 (A0A1T4LK62), hemB (HGH91_23750, A0A847SIH4)
  2 5-aminolevulinate = porphobilinogen + 2 H2O + H(+) [RHEA:24064]
Step 4 of 4: uroporphyrinogen decarboxylase (EC 4.1.1.37). Genes: hemE (SAMN04488128_101676, A0A1T4LJG4), hemE (HGH91_23740, A0A847SV28)
  uroporphyrinogen III + 4 H(+) = coproporphyrinogen III + 4 CO2 [RHEA:19865]

Sub-pathway: protoporphyrinogen-IX from coproporphyrinogen-III (AdoMet route)
Step 1 of 1: coproporphyrinogen dehydrogenase (EC 1.3.98.3). Genes: SAMN04488128_1021150 (A0A1T4RHM0), hemN (HGH91_10200, A0A847S6W7)
  coproporphyrinogen III + 2 S-adenosyl-L-methionine = protoporphyrinogen IX + 2 5'-deoxyadenosine + 2 L-methionine + 2 CO2 [RHEA:15425]
